Tetrahydrofolate biosynthesis in Tilletia indica

Class: Cofactor biosynthesis. Proteins placed by automatic annotation (unreviewed entries).

Sub-pathway: 4-aminobenzoate from chorismate
Step 1 of 2: aminodeoxychorismate synthase (EC 2.6.1.85). Genes: A4X13_0g1724 (A0A177TMJ7)
  chorismate + L-glutamine = 4-amino-4-deoxychorismate + L-glutamate [RHEA:11672]

Not placed at a step:
Other members. Genes: A4X13_0g5672 (A0A177T8V4), A4X13_0g2932 (A0A177TKV3)
